# Cell cycle organisation > DNA replication > elongation > DNA-tracking platform > PCNA sliding clamp loader complex > component RFC3

Organism: Musa acuminata
Source: MapMan bin assignment (PLAZA 5.0)

Genes assigned to this bin (2):
- Ma05_g02710
- Ma05_g02730

Identifier: 13.2.3.4.2.3
Parent bin: Cell cycle organisation > DNA replication > elongation > DNA-tracking platform > PCNA sliding clamp loader complex
